AGORA2 Faecalibacterium prausnitzii ERR1022279: Methionine and cysteine metabolism
Organism: Faecalibacterium prausnitzii ERR1022279
12 reactions and 13 genes.

1. S-adenosylhomocysteine nucleosidase reversible (AHCYSNS_r), EC 3.2.2.9
   S-Adenosyl-L-homocysteine + Water <=> Adenine + S-Ribosyl-L-homocysteine  (cytosol)
   Genes: ERR1022279.contigs.RAST.CDS.950 and ERR1022279.contigs.RAST.CDS.950

2. S-ribosylhomocysteine cleavage enzyme (RHCCE), EC 4.4.1.21
   S-Ribosyl-L-homocysteine => 4,5-dihydroxy-2,3-pentanedione + L-homocysteine  (cytosol)
   Genes: ERR1022279.contigs.RAST.CDS.2269

3. O-Acetyl-L-homoserine acetate-lyase (AHSERL3), EC 2.5.1.49
   O-Acetyl-L-homoserine + Reduced thioredoxin + thiosulfate(2-) <=> Acetate + proton + L-homocysteine + Sulfite + Oxidized thioredoxin  (cytosol)
   Genes: ERR1022279.contigs.RAST.CDS.1021 or ERR1022279.contigs.RAST.CDS.2405

4. cysteine synthase (Thiosulfate) (CYSS3r), EC 2.5.1.47
   O-Acetyl-L-serine + Reduced thioredoxin + thiosulfate(2-) <=> Acetate + L-cysteine + proton + Sulfite + Oxidized thioredoxin  (cytosol)
   Genes: ERR1022279.contigs.RAST.CDS.2024 or ERR1022279.contigs.RAST.CDS.2381

5. 5-MethyltetrahydrofolateL-homocysteine S-methyltransferase (METSr), EC 2.1.1.13
   5-Methyltetrahydrofolate + L-homocysteine <=> proton + L-methionine + 5,6,7,8-Tetrahydrofolate  (cytosol)
   Genes: ERR1022279.contigs.RAST.CDS.1026 or ERR1022279.contigs.RAST.CDS.1025

6. Methionine Adenosyltransferase (METAT), EC 2.5.1.6
   ATP + Water + L-methionine => S-Adenosyl-L-methionine + hydrogenphosphate + Diphosphate  (cytosol)
   Genes: ERR1022279.contigs.RAST.CDS.384

7. O-acetylhomoserine (thiol)-lyase (AHSERL2), EC 2.5.1.49
   O-Acetyl-L-homoserine + Hydrogen sulfide => Acetate + proton + L-homocysteine  (cytosol)
   Genes: ERR1022279.contigs.RAST.CDS.1021 or ERR1022279.contigs.RAST.CDS.2405

8. homoserine O-succinyltransferase (HSST), EC 2.3.1.46
   L-homoserine + Succinyl-CoA => Coenzyme A + O-Succinyl-L-homoserine  (cytosol)
   Genes: ERR1022279.contigs.RAST.CDS.2404

9. O-succinylhomoserine lyase (H2S), irreversible (SHSL2), EC 4.2.99.9
   Hydrogen sulfide + O-Succinyl-L-homoserine => proton + L-homocysteine + Succinate  (cytosol)
   Genes: ERR1022279.contigs.RAST.CDS.2405 or ERR1022279.contigs.RAST.CDS.1021

10. Serine acetyltransferase (EC 2.3.1.30) (SERATi)
   Acetyl-CoA + L-serine => O-Acetyl-L-serine + Coenzyme A  (cytosol)
   Genes: ERR1022279.contigs.RAST.CDS.377

11. cysteine synthase (CYSS), EC 2.5.1.47
   O-Acetyl-L-serine + Hydrogen sulfide => Acetate + L-cysteine + proton  (cytosol)
   Genes: ERR1022279.contigs.RAST.CDS.2381 or ERR1022279.contigs.RAST.CDS.2024

12. L-Serine Ammonia-Lyase Ec:4.3.1.17 (r0060)
   L-serine => Ammonium + Pyruvate  (cytosol)
   Genes: ERR1022279.contigs.RAST.CDS.1311 and ERR1022279.contigs.RAST.CDS.1312